# Salmonella enterica subsp. enterica serovar Enteritidis str. EC20110355

Carbohydrate-active enzymes of this genome, by CAZy family (locus or protein name [GenBank protein]).
Taxonomy ID: 1243620
Lineage: cellular organisms; Bacteria; Pseudomonadati; Pseudomonadota; Gammaproteobacteria; Enterobacterales; Enterobacteriaceae; Salmonella; Salmonella enterica; Salmonella enterica subsp. enterica; Salmonella enterica subsp. enterica serovar Enteritidis
Glycoside Hydrolases (GH) in 48 proteins; GlycosylTransferases (GT) in 43 proteins; Carbohydrate Esterases (CE) in 3 proteins; Carbohydrate-Binding Modules (CBM) in 12 proteins

GH1 (2): AU28_16800 [AHV19622.1]; AU28_20935 [AHV20325.1]
GH3 (2): AU28_12220 [AHV18843.1]; AU28_10655 [AHV18571.1]
GH4 (2): AU28_09995 [AHV18458.1]; AU28_23795 [AHV20788.1]
GH8 (1): AU28_20000 [AHV20167.1]
GH13 (4): AU28_08675 [AHV18221.1]; AU28_20295 (MalS) [AHV20217.1]; AU28_06075 [AHV17781.1]; AU28_24530 [AHV20917.1]
GH18+CBM5 (1): AU28_00095 [AHV16771.1]
GH19 (1): AU28_06725 (fragment) [AHV17892.1]
GH19+CBM73 (1): AU28_01360 [AHV16993.1]
GH23 (5): AU28_07175 (EmtA) [AHV17964.1]; AU28_25330 [AHV21039.1]; AU28_14520 [AHV19229.1]; AU28_15805 [AHV19445.1]; AU28_17175 (MltC) [AHV19684.1]
GH23+CBM50+CBM50 (1): AU28_01505 (MltD) [AHV17014.1]
GH24 (3): AU28_15045 [AHV19313.1]; AU28_19925 (fragment) [AHV20155.1]; AU28_06635 [AHV17879.1]
GH31 (3): AU28_22270 [AHV20540.1]; AU28_00230 [AHV16794.1]; AU28_20765 [AHV20303.1]
GH33 (1): AU28_10405 [AHV18531.1]
GH37 (2): AU28_07190 (TreA) [AHV17967.1]; AU28_19915 (TreF) [AHV20153.1]
GH43 (1): AU28_00875 [AHV16905.1]
GH73 (2): AU28_10810 (FlgJ) [AHV18599.1]; AU28_20285 [AHV20216.1]
GH77 (1): AU28_19440 (MalQ) [AHV20066.1]
GH102 (1): AU28_16440 (MltA) [AHV19560.1]
GH103 (1): AU28_15550 [AHV19397.1]
GH105 (1): AU28_06360 [AHV17828.1]
GH108 (2): AU28_08130 [AHV18122.1]; AU28_00085 [AHV16769.1]
GH127 (1): AU28_20375 [AHV20232.1]
GH186 (2): AU28_10990 (MdoG) [AHV18631.1]; AU28_08320 (MdoD) [AHV18156.1]
GHnc (2): AU28_21055 [AHV20344.1]; AU28_10710 [AHV18581.1]
GT1 (1): AU28_15215 [AHV19343.1]
GT2 (10): AU28_11925 [AHV18789.1]; AU28_11785 [AHV18762.1]; AU28_20010 (BcsA) [AHV20169.1]; AU28_20545 [AHV20262.1]; AU28_03015 [AHV17279.1]; AU28_10985 [AHV18630.1]; AU28_11945 [AHV18793.1]; AU28_12920 [AHV18964.1]; AU28_11795 [AHV18764.1]; AU28_13485 (short fragment) [AHV19060.1]
GT4 (6): AU28_11870 [AHV18778.1]; AU28_11790 [AHV18763.1]; AU28_20620 [AHV20277.1]; AU28_20605 [AHV20274.1]; AU28_11900 [AHV18784.1]; AU28_20580 [AHV20269.1]
GT5 (1): AU28_19545 (GlgA) [AHV20087.1]
GT8 (2): AU28_20595 [AHV20272.1]; AU28_20600 [AHV20273.1]
GT9 (3): AU28_20565 [AHV20266.1]; AU28_20570 [AHV20267.1]; AU28_20625 [AHV20278.1]
GT19 (1): AU28_01340 (LpxB) [AHV16989.1]
GT20 (1): AU28_06265 [AHV17812.1]
GT26 (1): AU28_21750 [AHV20463.1]
GT28 (1): AU28_00755 (MurG) [AHV16883.1]
GT30 (1): AU28_20630 [AHV20279.1]
GT35 (2): AU28_19445 [AHV20067.1]; AU28_19540 [AHV20086.1]
GT51 (4): AU28_18365 (MtgA) [AHV19886.1]; AU28_19325 (MrcA) [AHV20046.1]; AU28_01125 (MrcB) [AHV16948.1]; AU28_14305 [AHV19193.1]
GT56 (1): AU28_21740 [AHV20461.1]
GT73 (1): AU28_20585 [AHV20270.1]
GT83 (1): AU28_12935 (ArnT) [AHV18967.1]
GT119 (2): AU28_00750 [AHV16882.1]; AU28_03430 [AHV17353.1]
GT120 (1): AU28_21745 [AHV20462.1]
GT121 (1): AU28_20575 [AHV20268.1]
GTnc (2): AU28_11935 [AHV18791.1]; AU28_23075 [AHV20670.1]
CE8 (1): AU28_04210 [AHV17473.1]
CE9 (1): AU28_03685 (NagA) [AHV17389.1]
CE11 (1): AU28_00785 (LpxC) [AHV16889.1]
CBM34+GH13 (1): AU28_02180 [AHV17130.1]
CBM48+GH13 (4): AU28_08670 [AHV18220.1]; AU28_08680 [AHV18222.1]; AU28_19555 [AHV20089.1]; AU28_19560 [AHV20090.1]
CBM50 (4): AU28_16725 [AHV19608.1]; AU28_16050 (NlpD) [AHV19491.1]; AU28_06470 [AHV17849.1]; AU28_15335 [AHV19364.1]